D-alanine biosynthesis in Sphingobacterium zhuxiongii

Class: Amino-acid biosynthesis. Proteins placed by automatic annotation (unreviewed entries).

Sub-pathway: D-alanine from L-alanine
Step 1 of 1: alanine racemase (EC 5.1.1.1). Genes: GFH32_10565 (A0A5Q0QJH0)
  L-alanine = D-alanine [RHEA:20249]
